Pathway: Starch and sucrose metabolism - Dyella jiangningensis
KEGG pathway dji00500
Organism: Dyella jiangningensis (Prokaryotes > Bacteria > other Gammaproteobacteria > Dyella)
Genes are placed on KEGG's reference pathway by orthology. The organism may not use every step.
Class: Metabolism > Carbohydrate metabolism

## Trehalose biosynthesis, D-glucose-1P => trehalose (module M00565, partly present)
1) D-Glucose 1-phosphate => ADP-glucose. Reaction R00948. No gene is listed for this step.
2) ADP-glucose => Amylose. ADP-glucose + Amylose <=> ADP + Amylose (R02421, EC 2.4.1.21). Catalysed by starch synthase: CH75_08210.
3) Amylose <=> Starch (R02110, EC 2.4.1.18). Catalysed by 1,4-alpha-glucan branching enzyme: CH75_08205.
4) Starch => Maltodextrin. Starch + n H2O <=> (n+1) Maltodextrin (R11261, EC 3.2.1.68). Catalysed by isoamylase: CH75_21335, CH75_08180.
5) Maltodextrin <=> 1-alpha-D-[(1->4)-alpha-D-Glucosyl](n-1)-alpha-D-glucopyranoside (R01824, EC 5.4.99.15). Catalysed by (1->4)-alpha-D-glucan 1-alpha-D-glucosylmutase: CH75_08190.
6) 1-alpha-D-[(1->4)-alpha-D-Glucosyl](n-1)-alpha-D-glucopyranoside => alpha,alpha-Trehalose. 1-alpha-D-[(1->4)-alpha-D-Glucosyl](n-1)-alpha-D-glucopyranoside + H2O <=> alpha,alpha-Trehalose + Maltodextrin (R11256, EC 3.2.1.141). Catalysed by maltooligosyltrehalose trehalohydrolase: CH75_08200.

## Further reactions
  D-Glucose 1-phosphate => UDP-glucose. UTP + D-Glucose 1-phosphate <=> Diphosphate + UDP-glucose (R00289, EC 2.7.7.9). Catalysed by UTP--glucose-1-phosphate uridylyltransferase: CH75_06160.
  Starch => D-Glucose 1-phosphate. Starch + Orthophosphate <=> Amylose + D-Glucose 1-phosphate (R02111, EC 2.4.1.1). Catalysed by 4-alpha-glucanotransferase: CH75_08195.
  D-Glucose 1-phosphate <=> D-Glucose 6-phosphate (R08639, EC 5.4.2.2). Catalysed by phosphoglucomutase: CH75_10100; phosphomannomutase / phosphoglucomutase: CH75_24085, CH75_01005, CH75_20820.
  D-Glucose => D-Glucose 6-phosphate. ATP + D-Glucose <=> ADP + D-Glucose 6-phosphate (R00299, EC 2.7.1.2). Catalysed by glucokinase: CH75_16110, CH75_21310, CH75_18805, CH75_08620, CH75_09900.
  alpha,alpha-Trehalose => D-Glucose. alpha,alpha-Trehalose + H2O <=> 2 D-Glucose (R00010, EC 3.2.1.28). Catalysed by alpha,alpha-trehalase: CH75_16065.
  alpha,alpha-Trehalose => D-Glucose + beta-D-Glucose 1-phosphate. alpha,alpha-Trehalose + Orthophosphate <=> D-Glucose + beta-D-Glucose 1-phosphate (R02727, EC 2.4.1.64). Catalysed by alpha,alpha-trehalose phosphorylase: CH75_16040.
  beta-D-Glucose 1-phosphate <=> D-Glucose 6-phosphate (R11310, EC 5.4.2.6). Catalysed by beta-phosphoglucomutase: CH75_16040.
  D-Glucose 6-phosphate <=> D-Fructose 6-phosphate (R00771, EC 5.3.1.9). Catalysed by glucose-6-phosphate isomerase: CH75_04225.
  UDP-glucose + D-Glucose 6-phosphate => alpha,alpha'-Trehalose 6-phosphate. UDP-glucose + alpha-D-Glucose 6-phosphate <=> UDP + alpha,alpha'-Trehalose 6-phosphate (R02737, EC 2.4.1.15). Catalysed by trehalose 6-phosphate synthase: CH75_15965.
  alpha,alpha'-Trehalose 6-phosphate => alpha,alpha-Trehalose. alpha,alpha'-Trehalose 6-phosphate + H2O <=> alpha,alpha-Trehalose + Orthophosphate (R02778, EC 3.1.3.12). Catalysed by trehalose 6-phosphate phosphatase: CH75_15955.
  Cellobiose => D-Glucose. Cellobiose + H2O <=> 2 D-Glucose (R00306, EC 3.2.1.21). Catalysed by beta-glucosidase: CH75_18355, CH75_07485, CH75_19395, CH75_08645; beta-glucosidase: CH75_21225.
  Cellodextrin => Cellobiose + D-Glucose. Cellodextrin + (n-2) H2O <=> (n-2) D-Glucose + Cellobiose (R02887, EC 3.2.1.21). Catalysed by beta-glucosidase: CH75_18355, CH75_07485, CH75_19395, CH75_08645; beta-glucosidase: CH75_21225.
  Starch <=> Dextrin + Maltose (R02112, EC 3.2.1.1). Catalysed by alpha-amylase: CH75_22240.
  Maltose => D-Glucose. Maltose + H2O <=> 2 D-Glucose (R00028, EC 3.2.1.20). Catalysed by alpha-glucosidase: CH75_22230, CH75_22245.
  Maltose => D-Glucose + Amylose. Amylose + n D-Glucose <=> n Maltose (R05196, EC 2.4.1.25). Catalysed by 4-alpha-glucanotransferase: CH75_08195.
  Maltodextrin => Maltose. Maltodextrin + H2O <=> Maltose (R11262, EC 3.2.1.1). Catalysed by alpha-amylase: CH75_22240.
  Sucrose => D-Glucose + D-Fructose. Sucrose + H2O <=> D-Fructose + D-Glucose (R00801, EC 3.2.1.20). Catalysed by alpha-glucosidase: CH75_22230, CH75_22245.
  D-Fructose => D-Fructose 6-phosphate. ATP + D-Fructose <=> ADP + D-Fructose 6-phosphate (R00760, EC 2.7.1.4). Catalysed by fructokinase: CH75_16140.
  beta-D-Glucoside => D-Glucose. beta-D-Glucoside + H2O <=> D-Glucose + ROH (R03527, EC 3.2.1.21). Catalysed by beta-glucosidase: CH75_18355, CH75_07485, CH75_19395, CH75_08645; beta-glucosidase: CH75_21225.

## Compounds on the reference map, across all species
UDP-glucose; D-Glucose; D-Fructose 6-phosphate; Sucrose; D-Glucose 6-phosphate; D-Fructose; D-Glucose 1-phosphate; Cellobiose; Maltose; Isomaltose; Starch; Dextran; GDP-glucose; ADP-glucose; CDP-glucose; beta-D-Glucose 1-phosphate; alpha,alpha'-Trehalose 6-phosphate; Amylose; Dextrin; Cellulose; beta-D-Glucoside; 1,3-beta-D-Glucan; Cyclomaltodextrin; alpha,alpha-Trehalose; alpha-D-Glucose 1,6-bisphosphate; Levanbiose; Cellodextrin; Maltodextrin; Sucrose 6'-phosphate; Maltose 6'-phosphate; (2,1-beta-D-Fructosyl)n; 6-Phospho-beta-D-glucosyl-(1,4)-D-glucose; 3-Ketosucrose; Levan; 1-alpha-D-[(1->4)-alpha-D-Glucosyl](n-1)-alpha-D-glucopyranoside; Sucrose 6-phosphate; alpha-Maltose 1-phosphate

## Related pathways
  Glycolysis / Gluconeogenesis; Amino sugar and nucleotide sugar metabolism
